A KEGG organism pathway
Organism: Labilibaculum antarcticum (Prokaryotes > Bacteria > Bacteroidota > Labilibaculum)
Projected from a reference pathway through KEGG orthologs, so not all of it need apply to this organism.

Genes:
* ALGA_1271: 6-phosphofructokinase [K00850; EC 2.7.1.11]
* ALGA_0149: polyphosphate kinase 1 [K00937; EC 2.7.4.1]
* ALGA_2327: polyribonucleotide nucleotidyltransferase [K00962; EC 2.7.7.8]
* ALGA_0970: tRNA nucleotidyltransferase [K00970; EC 2.7.7.19]
* ALGA_1136: phosphopyruvate hydratase [K01689; EC 4.2.1.11]
* ALGA_2536: transcription termination factor Rho [K03628]
* ALGA_0777: oligopeptidase B [K03654; EC 5.6.2.4]
* ALGA_0804: ATP-dependent DNA helicase RecQ [K03654; EC 5.6.2.4]
* ALGA_1320: DNA helicase RecQ [K03654; EC 5.6.2.4]
* ALGA_4228: recombinase RecQ [K03654; EC 5.6.2.4]
* ALGA_0896: molecular chaperone DnaK [K04043]
* ALGA_2197: molecular chaperone GroEL [K04077; EC 5.6.1.7]
* ALGA_0486: helicase [K05592; EC 5.6.2.7]
* ALGA_3255: DEAD/DEAH box helicase [K05592; EC 5.6.2.7]
* ALGA_4392: DEAD/DEAH box helicase [K05592; EC 5.6.2.7]
* ALGA_0367: DEAD/DEAH box helicase [K11927; EC 5.6.2.7]
* ALGA_0800: RNA helicase [K11927; EC 5.6.2.7]
* ALGA_2861: DEAD/DEAH box helicase [K11927; EC 5.6.2.7]
* ALGA_3536: RNA helicase [K11927; EC 5.6.2.7]
* ALGA_3725: RNA helicase [K11927; EC 5.6.2.7]
* ALGA_1898: ribonuclease R [K12573; EC 3.1.13.1]
* ALGA_0117: ribonucrease Y [K18682; EC 3.1.-.-]

Name of this pathway: RNA degradation - Labilibaculum antarcticum
KEGG pathway mbas03018
Class: Genetic Information Processing > Folding, sorting and degradation

The correct processing, quality control and turnover of cellular RNA molecules are critical to many aspects in the expression of genetic information. In eukaryotes, two major pathways of mRNA decay exist and both pathways are initiated by poly(A) shortening of the mRNA. In the 5' to 3' pathway, this is followed by decapping which then permits the 5' to 3' exonucleolytic degradation of transcripts. In the 3' to 5' pathway, the exosome, a large multisubunit complex, plays a key role. The exosome exists in archaeal cells, too. In bacteria, endoribonuclease E, a key enzyme involved in RNA decay and processing, organizes a protein complex called degradosome. RNase E or R interacts with the phosphate-dependent exoribonuclease polynucleotide phosphorylase, DEAD-box helicases, and additional factors in the RNA-degrading complex.
